Selenocompound metabolism - Mus musculus (house mouse)
KEGG pathway mmu00450
Organism: Mus musculus (house mouse) (Eukaryotes > Animals > Mammals > Rodents)
Class: Metabolism > Metabolism of other amino acids

Reactions
* L-Selenocysteine => L-Alanine + Hydrogen selenide. L-Selenocysteine + Reduced acceptor <=> Hydrogen selenide + L-Alanine + Acceptor (R03599, EC 4.4.1.16). Catalysed by selenocysteine lyase: Scly (50880).
* Hydrogen selenide => Selenophosphoric acid. ATP + Hydrogen selenide + H2O <=> AMP + Selenophosphoric acid + Orthophosphate (R03595, EC 2.7.9.3). Catalysed by selenide, water dikinase: Sephs1 (109079), Sephs2 (20768).
* O-Phosphoseryl-tRNA(Sec) + Selenophosphoric acid => L-Selenocysteinyl-tRNA(Sec). O-Phosphoseryl-tRNA(Sec) + Selenophosphoric acid + H2O <=> L-Selenocysteinyl-tRNA(Sec) + 2 Orthophosphate (R08224, EC 2.9.1.2). Catalysed by O-phospho-L-seryl-tRNASec:L-selenocysteinyl-tRNA synthase: Sepsecs (211006).
* Dimethyl selenide <=> Trimethylselenonium. S-Adenosyl-L-methionine + Dimethyl selenide <=> S-Adenosyl-L-homocysteine + Trimethylselenonium (R09370, EC 2.1.1.96). Catalysed by methyltransferase: Inmt (21743).
* Selenate => Adenylyl selenate. ATP + Selenate <=> Diphosphate + Adenylyl selenate (R04929, EC 2.7.7.4). Catalysed by 3'-phosphoadenosine 5'-phosphosulfate synthase: Papss1 (23971), Papss2 (23972).
* Se-Methyl-L-selenocysteine => Methaneselenol. Se-Methyl-L-selenocysteine + H2O <=> Pyruvate + Ammonia + Methaneselenol (R09366, EC 4.4.1.1, 4.4.1.13). Catalysed by kynurenine---oxoglutarate transaminase / cysteine-S-conjugate beta-lyase / glutamine---phenylpyruvate transaminase: Kyat3 (229905), Kyat1 (70266); cystathionine gamma-lyase: Cth (107869).
* Se-Methyl-L-selenocysteine => Methylselenopyruvate. Se-Methyl-L-selenocysteine + 4-Methylthio-2-oxobutanoic acid <=> Methylselenopyruvate + L-Methionine (R09373, EC 2.6.1.-). Catalysed by kynurenine---oxoglutarate transaminase / cysteine-S-conjugate beta-lyase / glutamine---phenylpyruvate transaminase: Kyat3, Kyat1.
* L-Selenocystathionine => Selenohomocysteine. L-Selenocystathionine + H2O <=> Selenohomocysteine + Ammonia + Pyruvate (R04941, EC 4.4.1.13). Catalysed by kynurenine---oxoglutarate transaminase / cysteine-S-conjugate beta-lyase / glutamine---phenylpyruvate transaminase: Kyat3, Kyat1.
* Selenohomocysteine => L-Selenomethionine. Selenohomocysteine + 5-Methyltetrahydropteroyltri-L-glutamate <=> L-Selenomethionine + Tetrahydropteroyltri-L-glutamate (R09365, EC 2.1.1.13). Catalysed by 5-methyltetrahydrofolate--homocysteine methyltransferase: Mtr (238505).
* L-Selenomethionine => Methaneselenol. L-Selenomethionine + H2O <=> Methaneselenol + Ammonia + 2-Oxobutanoate (R04770, EC 4.4.1.1). Catalysed by cystathionine gamma-lyase: Cth.
* L-Selenomethionine => Selenomethionyl-tRNA(Met). ATP + L-Selenomethionine + tRNA(Met) <=> AMP + Diphosphate + Selenomethionyl-tRNA(Met) (R04773, EC 6.1.1.10). Catalysed by methionyl-tRNA synthetase: Mars2 (212679), Mars1 (216443).
* Selenite => Hydrogen selenide. Hydrogen selenide + 3 NADP+ + 3 H2O <=> Selenite + 3 NADPH + 5 H+ (R03596, EC 1.8.1.9). Catalysed by thioredoxin reductase (NADPH): Txnrd3 (232223), Txnrd2 (26462), Txnrd1 (50493).
* L-Seryl-tRNA(Sec) => O-Phosphoseryl-tRNA(Sec). L-Seryl-tRNA(Sec) + ATP <=> O-Phosphoseryl-tRNA(Sec) + ADP (R08223, EC 2.7.1.164). Catalysed by O-phosphoseryl-tRNA(Sec) kinase: Pstk (214580).
* Methylselenic acid => Methaneselenol. 2 NADPH + 2 H+ + Methylselenic acid <=> 2 NADP+ + 2 H2O + Methaneselenol (R09372, EC 1.8.1.9). Catalysed by thioredoxin reductase (NADPH): Txnrd3, Txnrd2, Txnrd1.
